L-tryptophan biosynthesis in Schizosaccharomyces japonicus yFS275

Class: Amino-acid biosynthesis. Proteins placed by automatic annotation (unreviewed entries).

Sub-pathway: L-tryptophan from chorismate
Step 4 of 5: indole-3-glycerol-phosphate synthase (EC 4.1.1.48); phosphoribosylanthranilate isomerase (EC 5.3.1.24); anthranilate synthase (EC 4.1.3.27). Genes: trp1 (SJAG_01455, B6JXZ5)
  1-(2-carboxyphenylamino)-1-deoxy-D-ribulose 5-phosphate + H(+) = (1S,2R)-1-C-(indol-3-yl)glycerol 3-phosphate + CO2 + H2O [RHEA:23476]
  N-(5-phospho-beta-D-ribosyl)anthranilate = 1-(2-carboxyphenylamino)-1-deoxy-D-ribulose 5-phosphate [RHEA:21540]
  chorismate + L-glutamine = anthranilate + pyruvate + L-glutamate + H(+) [RHEA:21732]
Step 5 of 5: tryptophan synthase (EC 4.2.1.20). Genes: trp2 (SJAG_05007, B6K8C9)
  (1S,2R)-1-C-(indol-3-yl)glycerol 3-phosphate + L-serine = D-glyceraldehyde 3-phosphate + L-tryptophan + H2O [RHEA:10532]

Not placed at a step:
Other members. Genes: trp3 (SJAG_02505, B6K2N8)
